Organism: Microbacterium lemovicicum. Proteins placed by automatic annotation (unreviewed entries).

Sub-pathway: D-glyceraldehyde 3-phosphate and glycerone phosphate from D-glucose
Step 2 of 4: glucose-6-phosphate isomerase (EC 5.3.1.9). Genes: pgi_2 (CVS47_02671, A0A3S9WD98)
  alpha-D-glucose 6-phosphate = beta-D-fructose 6-phosphate [RHEA:11816]
Step 3 of 4: 6-phosphofructokinase (EC 2.7.1.11). Genes: pfp (CVS47_01005, A0A3S9W8S3)
  beta-D-fructose 6-phosphate + ATP = beta-D-fructose 1,6-bisphosphate + ADP + H(+) [RHEA:16109]
Step 4 of 4: fructose-bisphosphate aldolase (EC 4.1.2.13). Genes: fba (CVS47_01930, A0A3Q9J3W9)
  beta-D-fructose 1,6-bisphosphate = D-glyceraldehyde 3-phosphate + dihydroxyacetone phosphate [RHEA:14729]

Sub-pathway: D-glyceraldehyde 3-phosphate from glycerone phosphate
Step 1 of 1: triose-phosphate isomerase (EC 5.3.1.1). Genes: tpiA_1 (CVS47_01230, A0A3Q9IY43), tpiA_2 (CVS47_02891, A0A3S9WDQ6)
  D-glyceraldehyde 3-phosphate = dihydroxyacetone phosphate [RHEA:18585]

Sub-pathway: pyruvate from D-glyceraldehyde 3-phosphate
Step 2 of 5: phosphoglycerate kinase (EC 2.7.2.3). Genes: pgk (CVS47_01229, A0A3Q9IZG3)
  (2R)-3-phosphoglycerate + ATP = (2R)-3-phospho-glyceroyl phosphate + ADP [RHEA:14801]
Step 3 of 5: phosphoglycerate mutase (2,3-diphosphoglycerate-dependent) (EC 5.4.2.11); phosphoglycerate mutase (2,3-diphosphoglycerate-independent) (EC 5.4.2.12). Genes: gpmA_4 (CVS47_02246, A0A3S9WC39)
  (2R)-2-phosphoglycerate = (2R)-3-phosphoglycerate [RHEA:15901]
Step 4 of 5: phosphopyruvate hydratase (EC 4.2.1.11). Genes: eno (CVS47_01961, A0A3S9WB41)
  (2R)-2-phosphoglycerate = phosphoenolpyruvate + H2O [RHEA:10164]
Step 5 of 5: pyruvate kinase (EC 2.7.1.40). Genes: pyk (CVS47_01342, A0A3S9W9Y0)
  pyruvate + ATP = phosphoenolpyruvate + ADP + H(+) [RHEA:18157]

Pathway: glycolysis (carbohydrate degradation) in Microbacterium lemovicicum.
